# Fructose and mannose metabolism - Coccidioides immitis
KEGG pathway cim00051
Organism: Coccidioides immitis (Eukaryotes > Fungi > Ascomycetes > Eurotiomycetes)
The steps and any description are KEGG's general ones. This genome's genes are matched to them by orthology.
Class: Metabolism > Carbohydrate metabolism

[GDP-Man biosynthesis, Man => GDP-Man (module M01015, complete in this genome)]
1) D-Mannose => D-Mannose 6-phosphate. ATP + D-Mannose <=> ADP + D-Mannose 6-phosphate (R01326, EC 2.7.1.1). Catalysed by hexokinase: CIMG_00997, CIMG_05829, CIMG_04401.
2) D-Mannose 6-phosphate <=> D-Mannose 1-phosphate (R01818, EC 5.4.2.8). Catalysed by phosphomannomutase: CIMG_07290.
3) D-Mannose 1-phosphate => GDP-mannose. GTP + D-Mannose 1-phosphate <=> Diphosphate + GDP-mannose (R00885, EC 2.7.7.13). Catalysed by mannose-1-phosphate guanylyltransferase: CIMG_01576, CIMG_01304.

[Further reactions]
* D-Fructose 6-phosphate <=> D-Mannose 6-phosphate. D-Mannose 6-phosphate <=> D-Fructose 6-phosphate (R00772, EC 5.3.1.8). Catalysed by mannose-6-phosphate isomerase: CIMG_05888.
* GDP-mannose => GDP-4-dehydro-6-deoxy-D-mannose. GDP-mannose <=> GDP-4-dehydro-6-deoxy-D-mannose + H2O (R00888, EC 4.2.1.47). Catalysed by GDPmannose 4,6-dehydratase: CIMG_10130.
* D-Fructose => D-Fructose 6-phosphate. ATP + D-Fructose <=> ADP + D-Fructose 6-phosphate (R00760, EC 2.7.1.1). Catalysed by hexokinase: CIMG_00997, CIMG_05829, CIMG_04401.
* D-Fructose 6-phosphate => D-Fructose 1,6-bisphosphate. ATP + D-Fructose 6-phosphate <=> ADP + D-Fructose 1,6-bisphosphate (R00756, EC 2.7.1.11). Catalysed by 6-phosphofructokinase 1: CIMG_08879.
* D-Fructose 1,6-bisphosphate => D-Fructose 6-phosphate. D-Fructose 1,6-bisphosphate + H2O <=> D-Fructose 6-phosphate + Orthophosphate (R00762, EC 3.1.3.11). Catalysed by fructose-1,6-bisphosphatase I: CIMG_01546.
* D-Fructose 1,6-bisphosphate <=> D-Glyceraldehyde 3-phosphate. D-Fructose 1,6-bisphosphate <=> Glycerone phosphate + D-Glyceraldehyde 3-phosphate (R01068, EC 4.1.2.13). Catalysed by fructose-bisphosphate aldolase, class II: CIMG_05755, CIMG_03654.
* D-Glyceraldehyde 3-phosphate <=> Glycerone phosphate (R01015, EC 5.3.1.1). Catalysed by triosephosphate isomerase (TIM): CIMG_09361, CIMG_07933.
* D-Fructose 6-phosphate => beta-D-Fructose 2,6-bisphosphate. ATP + D-Fructose 6-phosphate <=> ADP + beta-D-Fructose 2,6-bisphosphate (R13202, EC 2.7.1.105). Catalysed by 6-phosphofructo-2-kinase: CIMG02477 (CIMG_12675).
* beta-D-Fructose 2,6-bisphosphate => D-Fructose 6-phosphate. beta-D-Fructose 2,6-bisphosphate + H2O <=> D-Fructose 6-phosphate + Orthophosphate (R00763, EC 3.1.3.46). Catalysed by 6-phosphofructo-2-kinase / fructose-2,6-biphosphatase 2: CIMG05444 (CIMG_11545); 6-phosphofructo-2-kinase / fructose-2,6-biphosphatase 4: CIMG_02619.
* D-Fructose => D-Fructose 1-phosphate. ATP + D-Fructose <=> ADP + D-Fructose 1-phosphate (R00866, EC 2.7.1.3). Catalysed by ketohexokinase: CIMG_03621.
* D-Fructose 1-phosphate <=> Glycerone phosphate + D-Glyceraldehyde (R02568, EC 4.1.2.13). Catalysed by fructose-bisphosphate aldolase, class II: CIMG_05755, CIMG_03654.
* D-Glyceraldehyde => D-Glyceraldehyde 3-phosphate. ATP + D-Glyceraldehyde <=> ADP + D-Glyceraldehyde 3-phosphate (R01059, EC 2.7.1.28). Catalysed by triose/dihydroxyacetone kinase / FAD-AMP lyase (cyclizing): CIMG_09296.
* ADP-mannose => D-Mannose 1-phosphate. ADP-mannose + H2O <=> AMP + D-Mannose 1-phosphate (R02677, EC 3.6.1.21). Catalysed by ADP-sugar diphosphatase: CIMG_05959.
* D-Sorbitol <=> D-Fructose. D-Sorbitol + NAD+ <=> D-Fructose + NADH + H+ (R00875, EC 1.1.1.14). Catalysed by L-iditol 2-dehydrogenase: CIMG_03192.
* D-Allose 6-phosphate <=> D-Allulose 6-phosphate (R09030, EC 5.3.1.6). Catalysed by ribose 5-phosphate isomerase B: CIMG_07932.
* L-Sorbose => D-Sorbitol. D-Sorbitol + NADP+ <=> L-Sorbose + NADPH + H+ (R07346, EC 1.1.1.289). Catalysed by sorbose reductase: CIMG_06663.
* D-Mannitol 1-phosphate <=> D-Fructose 6-phosphate. D-Mannitol 1-phosphate + NAD+ <=> D-Fructose 6-phosphate + NADH + H+ (R00758, EC 1.1.1.17). Catalysed by mannitol-1-phosphate 5-dehydrogenase: CIMG_07907.

[Modules complete in this genome]
* GDP-Man biosynthesis, Man => GDP-Man (M01015)
* GDP-Man biosynthesis, Fru-6P => GDP-Man (M01000)
